Organism: Reticulomyxa filosa. Proteins placed by automatic annotation (unreviewed entries).

Other members. Genes: RFI_18036 (X6MZW6)

Pathway: fatty acid biosynthesis (lipid metabolism) in Reticulomyxa filosa.
